One subsystem of EMBL GEMs Sphingomonas jaspsi DSM 18422, a genome-scale metabolic model of Sphingomonas jaspsi DSM 18422: 3 reactions and 2 genes.
The model file names no subsystems; reactions are grouped by the subsystem or pathway that their identifiers have in BiGG, VMH, KEGG or MetaCyc, so a group may be only a fragment of its pathway.

- Choline + NAD+ → Betaine aldehyde + H+ + NADH in the cytosol. Choline dehydrogenase (EC 1.1.1.1), encoded by WP_037501156.1.
- D-Alanine + H2O + O2 → Hydrogen peroxide + Ammonium + Pyruvate in the cytosol. D amino acid oxidase (EC 1.4.3.3), encoded by WP_037500117.1.
- L-Alanine + Reduced glutathione → Cys-Gly + 5 L Glutamyl L alanine in the cytosol. G glutamyltransferase (EC 2.3.2.2), no gene assigned.

Genes: WP_037501156.1, WP_037500117.1

Subsystem: Other Amino Acid Metabolism